MapMan bin: Protein homeostasis > ubiquitin-proteasome system > ubiquitin-fold protein conjugation > URM conjugation > ubiquitin-fold protein (URM1)
Species: Ananas comosus
Database: MapMan bin assignment (PLAZA 5.0)
Identifier: 19.2.2.7.1
Parent bin: Protein homeostasis > ubiquitin-proteasome system > ubiquitin-fold protein conjugation > URM conjugation

Genes assigned to this bin (1):
- LOC109707075 (ubiquitin-related modifier 1 homolog)
